A KEGG organism pathway
Organism: Psychrobacter raelei (Prokaryotes > Bacteria > other Gammaproteobacteria > Psychrobacter)
The steps and any description are KEGG's general ones. This genome's genes are matched to them by orthology.

[Interactions and regulation (reference wiring, genes placed by orthology)]
Orthophosphate is linked to phoR (relation type not given).
phoR activates phoB by phosphorylation.
Nitrate/Nitrite is linked to MN210_04655 [narX] (relation type not given).
MN210_04655 [narX] activates narL by phosphorylation.
narL induces expression of MN210_04665 [narG], narH, narJ and narI.
Potassium cation is linked to MN210_01255 [envZ] (relation type not given).
MN210_01255 [envZ] activates ompR by phosphorylation.
MN210_01250 [rstB] activates MN210_01245 [rstA] by phosphorylation.
creC activates MN210_06520 [creB] by phosphorylation.
MN210_02125 [cpxR] induces expression of MN210_00860 [degP].
csrA induces expression of MN210_02545 [barA].
MN210_02545 [barA] activates MN210_09300 [uvrY] by phosphorylation.
Nitrogen is linked to MN210_12200 [glnL] (relation type not given).
MN210_12200 [glnL] activates MN210_12205 [glnG] by phosphorylation.
MN210_12205 [glnG] induces expression of glnA.
rpoN induces expression of MN210_19280 [pilA].
MN210_14845 [pilI] activates pilG and MN210_14850 [pilH] by phosphorylation.

[Genes]
dnaA (MN210_00005): chromosomal replication initiator protein DnaA [K02313]
MN210_00860: serine protease Do [K04771; EC 3.4.21.107]
MN210_01245: two-component system, OmpR family, response regulator RstA [K07661]
MN210_01250: two-component system, OmpR family, sensor histidine kinase RstB [K07639; EC 2.7.13.3]
MN210_01255: two-component system, OmpR family, osmolarity sensor histidine kinase EnvZ [K07638; EC 2.7.13.3]
torC (MN210_01480): pentaheme c-type cytochrome TorC [K03532]
torD (MN210_01500): molecular chaperone TorD [K03533]
MN210_01725: low molecular weight protein-tyrosine phosphatase [K25307; EC 3.1.3.48]
MN210_01730: polysaccharide biosynthesis/export protein [K01991]
MN210_02125: two-component system, OmpR family, response regulator CpxR [K07662]
MN210_02175: cytochrome bd ubiquinol oxidase subunit I [K00425; EC 7.1.1.7]
cydB (MN210_02180): cytochrome d ubiquinol oxidase subunit II [K00426; EC 7.1.1.7]
cydX (MN210_02185): cytochrome bd-I oxidase subunit CydX [K00424; EC 7.1.1.7]
rpoN (MN210_02340): RNA polymerase factor sigma-54 [K03092]
MN210_02545: two-component system, NarL family, sensor histidine kinase BarA [K07678; EC 2.7.13.3]
MN210_03175: cytochrome c [K08738]
glnD (MN210_03820): [protein-PII] uridylyltransferase [K00990; EC 2.7.7.59]
narL (MN210_04650): two-component system response regulator NarL [K07684]
MN210_04655: two-component system, NarL family, nitrate/nitrite sensor histidine kinase NarX [K07673; EC 2.7.13.3]
MN210_04665: nitrate reductase / nitrite oxidoreductase, alpha subunit [K00370; EC 1.7.5.1, 1.7.99.-]
narH (MN210_04670): nitrate reductase subunit beta [K00371; EC 1.7.5.1, 1.7.99.-]
narJ (MN210_04675): nitrate reductase molybdenum cofactor assembly chaperone [K00373]
narI (MN210_04680): respiratory nitrate reductase subunit gamma [K00374; EC 1.7.5.1, 1.7.99.-]
MN210_04745: glutamate/aspartate transport system ATP-binding protein [K10004; EC 7.4.2.1]
MN210_04750: glutamate/aspartate transport system permease protein [K10002]
MN210_04755: glutamate/aspartate transport system permease protein [K10003]
MN210_04760: glutamate/aspartate transport system substrate-binding protein [K10001]
MN210_05025: putative tricarboxylic transport membrane protein [K07793]
MN210_05030: putative tricarboxylic transport membrane protein [K07794]
MN210_05035: putative tricarboxylic transport membrane protein [K07795]
MN210_05360: low molecular weight protein-tyrosine phosphatase [K25307; EC 3.1.3.48]
MN210_05470: ubiquinol-cytochrome c reductase cytochrome c1 subunit [K00413]
MN210_05475: ubiquinol-cytochrome c reductase cytochrome b subunit [K00412]
petA (MN210_05480): ubiquinol-cytochrome c reductase iron-sulfur subunit [K00411; EC 7.1.1.8]
MN210_06520: two-component system, OmpR family, catabolic regulation response regulator CreB [K07663]
MN210_07800: acetyl-CoA C-acetyltransferase [K00626; EC 2.3.1.9]
MN210_09090: acetyl-CoA C-acetyltransferase [K00626; EC 2.3.1.9]
MN210_09300: two-component system, NarL family, invasion response regulator UvrY [K07689]
csrA (MN210_10725): carbon storage regulator CsrA [K03563]
glnA (MN210_11200): type I glutamate--ammonia ligase [K01915; EC 6.3.1.2]
ccoN (MN210_11780): cytochrome-c oxidase, cbb3-type subunit I [K00404; EC 7.1.1.9]
ccoO (MN210_11785): cytochrome-c oxidase, cbb3-type subunit II [K00405]
MN210_11790: cytochrome c oxidase cbb3-type subunit IV [K00407]
ccoP (MN210_11795): cytochrome-c oxidase, cbb3-type subunit III [K00406]
MN210_12200: two-component system, NtrC family, nitrogen regulation sensor histidine kinase GlnL [K07708; EC 2.7.13.3]
MN210_12205: two-component system, NtrC family, nitrogen regulation response regulator GlnG [K07712]
MN210_13305: outer membrane usher protein [K07347]
MN210_13900: acetyl-CoA C-acetyltransferase [K00626; EC 2.3.1.9]
phoR (MN210_14420): phosphate regulon sensor histidine kinase PhoR [K07636; EC 2.7.13.3]
phoB (MN210_14425): phosphate regulon transcriptional regulator PhoB [K07657]
ompR (MN210_14600): two-component system response regulator OmpR [K07659]
MN210_14845: twitching motility protein PilI [K02659]
MN210_14850: twitching motility two-component system response regulator PilH [K02658]
pilG (MN210_14855): twitching motility response regulator PilG [K02657]
pstS (MN210_15655): phosphate ABC transporter substrate-binding protein PstS [K02040]
torA (MN210_17615): trimethylamine-N-oxide reductase TorA [K07811; EC 1.7.2.3]
MN210_17655: tyrosine-protein kinase Etk/Wzc [K16692; EC 2.7.10.3]
MN210_17900: outer membrane protein [K12340]
creC (MN210_18120): two-component system sensor histidine kinase CreC [K07641; EC 2.7.13.3]
MN210_18745: ferric enterobactin receptor [K19611]
MN210_18995: zinc D-Ala-D-Ala dipeptidase [K08641; EC 3.4.13.22]
MN210_19040: short-chain fatty acids transporter [K02106]
MN210_19280: type IV pilus assembly protein PilA [K02650]

[Compounds on the reference map, across all species]
Oxygen; Orthophosphate; Pyruvate; L-Glutamate; D-Glucose; Manganese; Oxaloacetate; Zinc cation; Succinate; L-Aspartate; L-Glutamine; Copper; Nitrite; D-Glucose 6-phosphate; Fumarate; (S)-Malate; Citrate; Acetoacetate; CO; Potassium cation; Nitrate; Hydrogen; Nickel; Magnesium cation; Ubiquinone; Nitric oxide; L-Noradrenaline; Nitrogen; L-Adrenaline; Menaquinone; L-Fucose; Trimethylamine N-oxide; Bacitracin; Tetrathionate; (3R)-3-Hydroxydodecanoyl-[acyl-carrier protein]; 2-Demethylmenaquinone; Fe-enterobactin; Vancomycin; Lead; Polymyxin B; N-(3-(S)-Hydroxybutyryl)homoserine lactone; 3-Hydroxy-palmitic acid methyl ester; Ramoplanin A2; Colistin sulfate; Fe3+; AI-2; 3',5'-Cyclic diGMP; CAI-1; 12-Methyltetradecanoic acid; cis-11-Methyl-2-dodecenoic acid; AIP-1; CSP; AIP-2; AIP-3; AIP-4; AgrD1 peptide

Name of this pathway: Two-component system - Psychrobacter raelei
KEGG pathway prae02020
Class: Environmental Information Processing > Signal transduction

Two-component signal transduction systems enable bacteria to sense, respond, and adapt to changes in their environment or in their intracellular state. Each two-component system consists of a sensor protein-histidine kinase (HK) and a response regulator (RR). In the prototypical two-component pathway, the sensor HK phosphorylates its own conserved His residue in response to a signal(s) in the environment. Subsequently, the phosphoryl group of HK is transferred onto a specific Asp residue on the RR. The activated RR can then effect changes in cellular physiology, often by regulating gene expression. Two-component pathways thus often enable cells to sense and respond to stimuli by inducing changes in transcription.

[Related pathways]
Oxidative phosphorylation; Peptidoglycan biosynthesis; Nitrogen metabolism; Flagellar assembly; Bacterial secretion system
